Acetyl-CoA biosynthesis in Eisenbergiella massiliensis

Class: Metabolic intermediate biosynthesis. Proteins placed by automatic annotation (unreviewed entries).

Sub-pathway: acetyl-CoA from acetate
Step 1 of 2: acetate kinase (EC 2.7.2.1). Genes: ackA (DXC51_18765, A0A3E3I0F2), ackA (DXC51_01325, A0A3E3J1N9)
  acetate + ATP = acetyl phosphate + ADP [RHEA:11352]
